Calvin cycle

Organism: Actinidia chinensis
Source: Plant Reactome R-ACH-1119519; GO: reductive pentose-phosphate cycle (GO:0019253)

Inferred computationally, by protein orthology, from the curated rice pathway; names of forms and residue numbers follow that pathway's proteins.

Part of: Carbohydrate metabolism

Steps (the source gives no order; links and order are inferred where one step's product is used by another):

Reaction 1: Sedoheptulose-bisphosphatase
Equation: H2O + D-sedoheptulose-1,7-bisphosphate -> Pi + D-sedoheptulose-7-phosphate
Compartment: plastid stroma
Catalyst: Homologues of Fructose-1,6-bisphosphatase (LOC_Os04g16680), sedoheptulose-bisphosphatase activity (EC 3.1.3.37)
Where:
  D-sedoheptulose-1,7-bisphosphate = sedoheptulose 1,7-bisphosphate(4-)
  D-sedoheptulose-7-phosphate = sedoheptulose 7-phosphate(2-)
  Homologues of Fructose-1,6-bisphosphatase (LOC_Os04g16680) = any of CEY00_Acc01594, CEY00_Acc02850
Leads to: step 2

Reaction 2: Transketolase
Equation: D-glyceraldehyde-3-phosphate + D-sedoheptulose-7-phosphate -> D-ribose-5-phosphate + D-xylulose-5-phosphate
Compartment: plastid stroma
Catalyst: Homologues of transketolase (LOC_OS06G04270.1), transketolase activity (EC 2.2.1.1)
Where:
  D-glyceraldehyde-3-phosphate = glyceraldehyde 3-phosphate
  D-ribose-5-phosphate = aldehydo-D-ribose 5-phosphate
  Homologues of transketolase (LOC_OS06G04270.1) = any of CEY00_Acc27970, CEY00_Acc03551, CEY00_Acc10624, CEY00_Acc09032
Leads to: step 12, step 3

Reaction 3: Ribose 5-phosphate epimerase
Equation: D-ribose-5-phosphate -> D-ribulose-5-phosphate
Compartment: plastid stroma
Catalyst: Ribose-5-phosphate isomerase, ribose-5-phosphate isomerase activity (EC 5.3.1.6)
Where:
  Ribose-5-phosphate isomerase = any of CEY00_Acc20787, Homologues of ribose-5-phosphate isomerase A (LOC_OS07G08030.1), Homologues of ribose-5-phosphate isomerase A (LOC_OS04G24140.1)
  Homologues of ribose-5-phosphate isomerase A (LOC_OS07G08030.1) = any of CEY00_Acc17197, CEY00_Acc09423
  Homologues of ribose-5-phosphate isomerase A (LOC_OS04G24140.1) = any of CEY00_Acc28440, CEY00_Acc31196
Leads to: step 4

Reaction 4: Phosphoribulokinase
Equation: D-ribulose-5-phosphate + ATP -> D-ribulose-1,5-bisphosphate + ADP
Compartment: plastid stroma
Catalyst: Homologues of phosphoribulokinase/Uridine kinase family protein (LOC_OS02G47020.1), phosphoribulokinase activity (EC 2.7.1.19)
Where:
  D-ribulose-1,5-bisphosphate = D-ribose 1,5-bisphosphate
  Homologues of phosphoribulokinase/Uridine kinase family protein (LOC_OS02G47020.1) = any of CEY00_Acc22724, CEY00_Acc29043, CEY00_Acc28732
Leads to: step 5

Reaction 5: Ribulose-bisphosphate carboxylase
Equation: D-ribulose-1,5-bisphosphate + CO2 + H2O -> 3PG + H+
Compartment: plastid stroma
Catalyst: CEY00_Acc28506, ribulose-bisphosphate carboxylase activity (EC 4.1.1.39)
Where:
  3PG = 3-phosphonato-D-glycerate(3-)
Leads to: step 6

Reaction 6: 1,3-bisphospho-D-glycerate + ADP <=> 3-phosphoglycerate + ATP
Equation: 3PG + ATP -> ADP + 1,3-Bisphospho-D-glycerate
Compartment: plastid stroma
Catalyst: phosphoglycerate kinase, phosphoglycerate kinase activity (EC 2.7.2.3)
Where:
  1,3-Bisphospho-D-glycerate = 3-phosphonato-D-glyceroyl phosphate(4-)
  phosphoglycerate kinase = any of Homologues of phosphoglycerate kinase (LOC_Os01g58610), Homologues of phosphoglycerate kinase (LOC_OS02G07260.1)
  Homologues of phosphoglycerate kinase (LOC_Os01g58610) = any of CEY00_Acc21566, CEY00_Acc26270
  Homologues of phosphoglycerate kinase (LOC_OS02G07260.1) = any of CEY00_Acc21567, CEY00_Acc26626, CEY00_Acc26271
Follows, from another pathway: D-glyceraldehyde 3-phosphate + NAD+ + orthophosphate <=> 1,3-bisphospho-D-glycerate + NADH + H+ [cytosol] (in Cytosolic glycolysis)
Leads to: step 7

Reaction 7: Glyceraldehyde-3-phosphate dehydrogenase (NAD(P)) (phosphorylating)
Equation: 1,3-Bisphospho-D-glycerate + NAD(P)H -> D-glyceraldehyde-3-phosphate + NAD(P)+ + Pi
Compartment: plastid stroma
Catalyst: Homologues of GAPA (LOC_OS04G38600.1), glyceraldehyde-3-phosphate dehydrogenase (phosphorylating, [NAD(P)+] ) activity (EC 1.2.1.59)
Where:
  NAD(P)H = any of NADH, NADPH
  NAD(P)+ = any of NAD+, NADP+
  Homologues of GAPA (LOC_OS04G38600.1) = any of CEY00_Acc32676, CEY00_Acc14349
Follows, from another pathway: 1,3-bisphospho-D-glycerate + ADP <=> 3-phosphoglycerate + ATP [cytosol] (in Cytosolic glycolysis)
Leads to: step 2, step 8, step 9, step 11

Reaction 8: D-glyceraldehyde 3-phosphate <=> dihydroxyacetone phosphate
Equation: D-glyceraldehyde-3-phosphate -> DHAP
Compartment: plastid stroma
Catalyst: Triosephosphate isomerase, triose-phosphate isomerase activity (EC 5.3.1.1)
Where:
  DHAP = glycerone phosphate(2-)
  Triosephosphate isomerase = any of Homologues of triosephosphate isomerase (LOC_OS09G36450.1), Homologues of Triosephosphate isomerase (LOC_Os01g62420)
  Homologues of triosephosphate isomerase (LOC_OS09G36450.1) = any of CEY00_Acc16261, CEY00_Acc07276
  Homologues of Triosephosphate isomerase (LOC_Os01g62420) = any of CEY00_Acc32335, CEY00_Acc27716, CEY00_Acc03686, CEY00_Acc01635
Follows, from another pathway: Fructose 1,6-bisphosphate <=> dihydroxyacetone phosphate + glyceraldehyde 3-phosphate [cytosol] (in Cytosolic glycolysis)
Leads to: step 9

Reaction 9: Fructose 1,6-bisphosphate <=> dihydroxyacetone phosphate + glyceraldehyde 3-phosphate
Equation: DHAP + D-glyceraldehyde-3-phosphate -> D-Fructose 1,6-bisphosphate
Compartment: plastid stroma
Catalyst: fructose-bisphospate aldolase, fructose-bisphosphate aldolase activity (EC 4.1.2.13)
Where:
  D-Fructose 1,6-bisphosphate = beta-D-fructofuranose 1,6-bisphosphate(4-)
  fructose-bisphospate aldolase = any of Homologues of Fructose-bisphosphate aldolase (LOC_Os01g02880 ), Homologues of Fructose-bisphosphate aldolase (LOC_Os06g40640), Homologues of fructose-bisphospate aldolase (LOC_OS01G67860.1)
  Homologues of Fructose-bisphosphate aldolase (LOC_Os01g02880 ) = any of CEY00_Acc28458, CEY00_Acc14059, CEY00_Acc32935
  Homologues of Fructose-bisphosphate aldolase (LOC_Os06g40640) = any of CEY00_Acc14896, CEY00_Acc26007
  Homologues of fructose-bisphospate aldolase (LOC_OS01G67860.1) = any of CEY00_Acc13454, CEY00_Acc08433, CEY00_Acc16917
Follows, from another pathway: D-glyceraldehyde 3-phosphate + NAD+ + orthophosphate <=> 1,3-bisphospho-D-glycerate + NADH + H+ [cytosol] (in Cytosolic glycolysis)
Leads to: step 10

Reaction 10: Fructose-bisphosphatase
Equation: D-Fructose 1,6-bisphosphate + H2O -> Fru(6)P + Pi
Compartment: plastid stroma
Catalyst: fructose-1,6-bisphosphatase, fructose 1,6-bisphosphate 1-phosphatase activity (EC 3.1.3.11)
Where:
  Fru(6)P = D-fructofuranose 6-phosphate(2-)
  fructose-1,6-bisphosphatase = any of Homologues of fructose-1,6-bisphosphatase (LOC_OS03G16050.1), CEY00_Acc06834
  Homologues of fructose-1,6-bisphosphatase (LOC_OS03G16050.1) = any of CEY00_Acc16825, CEY00_Acc08618
Follows, from another pathway: Fructose 1,6-bisphosphate <=> dihydroxyacetone phosphate + glyceraldehyde 3-phosphate [cytosol] (in Cytosolic glycolysis)
Leads to: step 11

Reaction 11: Transketolase
Equation: Fru(6)P + D-glyceraldehyde-3-phosphate -> D-xylulose-5-phosphate + D-erythrose-4-phosphate
Compartment: plastid stroma
Catalyst: Homologues of transketolase (LOC_OS06G04270.1), transketolase activity (EC 2.2.1.1)
Leads to: step 12

Reaction 12: ribulose phosphate 3-epimerase
Equation: D-xylulose-5-phosphate -> D-ribulose-5-phosphate
Compartment: plastid stroma
Catalyst: ribulose-phosphate 3-epimerase, D-ribulose-phosphate 3-epimerase activity (EC 5.1.3.1)
Where:
  ribulose-phosphate 3-epimerase = any of CEY00_Acc02493, Homologues of ribulose-phosphate 3-epimerase (LOC_OS03G07300.1)
  Homologues of ribulose-phosphate 3-epimerase (LOC_OS03G07300.1) = any of CEY00_Acc18290, CEY00_Acc29879, CEY00_Acc26688, CEY00_Acc21926
Leads to: step 4

Genes (44): CEY00_Acc01594, CEY00_Acc01635, CEY00_Acc02493, CEY00_Acc02850, CEY00_Acc03551, CEY00_Acc03686, CEY00_Acc06834, CEY00_Acc07276, CEY00_Acc08433, CEY00_Acc08618, CEY00_Acc09032, CEY00_Acc09423, CEY00_Acc10624, CEY00_Acc13454, CEY00_Acc14059, CEY00_Acc14349, CEY00_Acc14896, CEY00_Acc16261, CEY00_Acc16825, CEY00_Acc16917, CEY00_Acc17197, CEY00_Acc18290, CEY00_Acc20787, CEY00_Acc21566, CEY00_Acc21567, CEY00_Acc21926, CEY00_Acc22724, CEY00_Acc26007, CEY00_Acc26270, CEY00_Acc26271, CEY00_Acc26626, CEY00_Acc26688, CEY00_Acc27716, CEY00_Acc27970, CEY00_Acc28440, CEY00_Acc28458, CEY00_Acc28506, CEY00_Acc28732, CEY00_Acc29043, CEY00_Acc29879, CEY00_Acc31196, CEY00_Acc32335, CEY00_Acc32676, CEY00_Acc32935